EMBL GEMs Streptomyces pluripotens MUSC 135: Cell Envelope Biosynthesis
Organism: Streptomyces pluripotens MUSC 135
116 reactions and 55 genes.
The model file names no subsystems; reactions are grouped by the subsystem or pathway that their identifiers have in BiGG, VMH, KEGG or MetaCyc, so a group may be only a fragment of its pathway.

- Acetoacetyl-ACP + H+ + Nicotinamide adenine dinucleotide phosphate - reduced <-> (3R)-3-Hydroxyacyl-[acyl-carrier protein] + Nicotinamide adenine dinucleotide phosphate in the cytosol. 3-oxoacyl-[acyl-carrier-protein] reductase (n-C4:0) (EC 1.1.1.100), encoded by WP_039650895.1 or WP_039651112.1 or WP_039653475.1 or WP_039654135.1 or WP_043406187.1 or WP_043407503.1.
- (3R)-3-Hydroxyacyl-[acyl-carrier protein] -> But-2-enoyl-[acyl-carrier protein] + H2O in the cytosol. 3-hydroxyacyl-[acyl-carrier-protein] dehydratase (n-C4:0) (EC 4.2.1.58), encoded by WP_039651109.1.
- But-2-enoyl-[acyl-carrier protein] + H+ + Nicotinamide adenine dinucleotide - reduced -> Butyryl-ACP (n-C4:0ACP) + Nicotinamide adenine dinucleotide in the cytosol. Enoyl-[acyl-carrier-protein] reductase (NADH) (n-C4:0) (EC 2.3.1.-), encoded by WP_039654622.1.
- Butyryl-ACP (n-C4:0ACP) + H+ + Malonyl-[acyl-carrier protein] -> 3-Oxohexanoyl-[acyl-carrier protein] + Acyl carrier protein + CO2 in the cytosol. 3-oxoacyl-[acyl-carrier-protein] synthase (n-C6:0) (EC 2.3.1.86), encoded by WP_039651103.1 or WP_039654509.1 or WP_039654977.1 or WP_039658260.1.
- 3-Oxohexanoyl-[acyl-carrier protein] + H+ + Nicotinamide adenine dinucleotide phosphate - reduced <-> (R)-3-Hydroxyhexanoyl-[acyl-carrier protein] + Nicotinamide adenine dinucleotide phosphate in the cytosol. 3-oxoacyl-[acyl-carrier-protein] reductase (n-C6:0) (EC 2.3.1.86), encoded by WP_039650895.1 or WP_039651112.1 or WP_039653475.1 or WP_039654135.1 or WP_043406187.1 or WP_043407503.1.
- (R)-3-Hydroxyhexanoyl-[acyl-carrier protein] -> H2O + Trans-Hex-2-enoyl-[acyl-carrier protein] in the cytosol. 3-hydroxyacyl-[acyl-carrier-protein] dehydratase (n-C6:0) (EC 4.2.1.59), encoded by WP_039651109.1.
- H+ + Nicotinamide adenine dinucleotide - reduced + Trans-Hex-2-enoyl-[acyl-carrier protein] -> Hexanoyl-ACP (n-C6:0ACP) + Nicotinamide adenine dinucleotide in the cytosol. Enoyl-[acyl-carrier-protein] reductase (NADH) (n-C6:0) (EC 2.3.1.-), encoded by WP_039654622.1.
- H+ + Hexanoyl-ACP (n-C6:0ACP) + Malonyl-[acyl-carrier protein] -> 3-Oxooctanoyl-[acyl-carrier protein] + Acyl carrier protein + CO2 in the cytosol. 3-oxoacyl-[acyl-carrier-protein] synthase (n-C8:0) (EC 2.3.1.86), encoded by WP_039651103.1 or WP_039654509.1 or WP_039654977.1 or WP_039658260.1.
- 3-Oxooctanoyl-[acyl-carrier protein] + H+ + Nicotinamide adenine dinucleotide phosphate - reduced <-> (R)-3-Hydroxyoctanoyl-[acyl-carrier protein] + Nicotinamide adenine dinucleotide phosphate in the cytosol. 3-oxoacyl-[acyl-carrier-protein] reductase (n-C8:0) (EC 2.3.1.86), encoded by WP_039650895.1 or WP_039651112.1 or WP_039653475.1 or WP_039654135.1 or WP_043406187.1 or WP_043407503.1.
- (R)-3-Hydroxyoctanoyl-[acyl-carrier protein] -> H2O + Trans-Oct-2-enoyl-[acyl-carrier protein] in the cytosol. 3-hydroxyacyl-[acyl-carrier-protein] dehydratase (n-C8:0) (EC 4.2.1.59), encoded by WP_039651109.1.
- H+ + Nicotinamide adenine dinucleotide - reduced + Trans-Oct-2-enoyl-[acyl-carrier protein] -> Nicotinamide adenine dinucleotide + Octanoyl-ACP (n-C8:0ACP) in the cytosol. Enoyl-[acyl-carrier-protein] reductase (NADH) (n-C8:0) (EC 2.3.1.-), encoded by WP_039654622.1.
- H+ + Malonyl-[acyl-carrier protein] + Octanoyl-ACP (n-C8:0ACP) -> 3-Oxodecanoyl-[acyl-carrier protein] + Acyl carrier protein + CO2 in the cytosol. 3-oxoacyl-[acyl-carrier-protein] synthase (n-C10:0) (EC 2.3.1.86), encoded by WP_039651103.1 or WP_039654509.1 or WP_039654977.1 or WP_039658260.1.
- 3-Oxodecanoyl-[acyl-carrier protein] + H+ + Nicotinamide adenine dinucleotide phosphate - reduced <-> (R)-3-Hydroxydecanoyl-[acyl-carrier protein] + Nicotinamide adenine dinucleotide phosphate in the cytosol. 3-oxoacyl-[acyl-carrier-protein] reductase (n-C10:0) (EC 2.3.1.86), encoded by WP_039650895.1 or WP_039651112.1 or WP_039653475.1 or WP_039654135.1 or WP_043406187.1 or WP_043407503.1.
- (R)-3-Hydroxydecanoyl-[acyl-carrier protein] -> H2O + Trans-Dec-2-enoyl-[acyl-carrier protein] in the cytosol. 3-hydroxyacyl-[acyl-carrier-protein] dehydratase (n-C10:0) (EC 4.2.1.59), encoded by WP_039651109.1.
- H+ + Nicotinamide adenine dinucleotide - reduced + Trans-Dec-2-enoyl-[acyl-carrier protein] -> Decanoyl-ACP (n-C10:0ACP) + Nicotinamide adenine dinucleotide in the cytosol. Enoyl-[acyl-carrier-protein] reductase (NADH) (n-C10:0) (EC 2.3.1.-), encoded by WP_039654622.1.
- Decanoyl-ACP (n-C10:0ACP) + H+ + Malonyl-[acyl-carrier protein] -> 3-Oxododecanoyl-[acyl-carrier protein] + Acyl carrier protein + CO2 in the cytosol. 3-oxoacyl-[acyl-carrier-protein] synthase (n-C12:0) (EC 2.3.1.86), encoded by WP_039651103.1 or WP_039654509.1 or WP_039654977.1 or WP_039658260.1.
- 3-Oxododecanoyl-[acyl-carrier protein] + H+ + Nicotinamide adenine dinucleotide phosphate - reduced <-> (R)-3-Hydroxydodecanoyl-[acyl-carrier protein] + Nicotinamide adenine dinucleotide phosphate in the cytosol. 3-oxoacyl-[acyl-carrier-protein] reductase (n-C12:0) (EC 2.3.1.86), encoded by WP_039650895.1 or WP_039651112.1 or WP_039653475.1 or WP_039654135.1 or WP_043406187.1 or WP_043407503.1.
- (R)-3-Hydroxydodecanoyl-[acyl-carrier protein] -> H2O + Trans-Dodec-2-enoyl-[acyl-carrier protein] in the cytosol. 3-hydroxyacyl-[acyl-carrier-protein] dehydratase (n-C12:0) (EC 4.2.1.59), encoded by WP_039651109.1.
- H+ + Nicotinamide adenine dinucleotide - reduced + Trans-Dodec-2-enoyl-[acyl-carrier protein] -> Dodecanoyl-ACP (n-C12:0ACP) + Nicotinamide adenine dinucleotide in the cytosol. Enoyl-[acyl-carrier-protein] reductase (NADH) (n-C12:0) (EC 2.3.1.-), encoded by WP_039654622.1.
- Dodecanoyl-ACP (n-C12:0ACP) + H+ + Malonyl-[acyl-carrier protein] -> 3-Oxotetradecanoyl-[acyl-carrier protein] + Acyl carrier protein + CO2 in the cytosol. 3-oxoacyl-[acyl-carrier-protein] synthase (n-C14:0) (EC 2.3.1.86), encoded by WP_039651103.1 or WP_039654509.1 or WP_039654977.1 or WP_039658260.1.
- 3-Oxotetradecanoyl-[acyl-carrier protein] + H+ + Nicotinamide adenine dinucleotide phosphate - reduced <-> (R)-3-Hydroxytetradecanoyl-[acyl-carrier protein] + Nicotinamide adenine dinucleotide phosphate in the cytosol. 3-oxoacyl-[acyl-carrier-protein] reductase (n-C14:0) (EC 2.3.1.86), encoded by WP_039650895.1 or WP_039651112.1 or WP_039653475.1 or WP_039654135.1 or WP_043406187.1 or WP_043407503.1.
- (R)-3-Hydroxytetradecanoyl-[acyl-carrier protein] -> H2O + Trans-Tetradec-2-enoyl-[acyl-carrier protein] in the cytosol. 3-hydroxyacyl-[acyl-carrier-protein] dehydratase (n-C14:0) (EC 4.2.1.59), encoded by WP_039651109.1.
- H+ + Nicotinamide adenine dinucleotide - reduced + Trans-Tetradec-2-enoyl-[acyl-carrier protein] -> Myristoyl-ACP (n-C14:0ACP) + Nicotinamide adenine dinucleotide in the cytosol. Enoyl-[acyl-carrier-protein] reductase (NADH) (n-C14:0) (EC 2.3.1.-), encoded by WP_039654622.1.
- H+ + Malonyl-[acyl-carrier protein] + Myristoyl-ACP (n-C14:0ACP) -> 3-Oxohexadecanoyl-[acyl-carrier protein] + Acyl carrier protein + CO2 in the cytosol. 3-oxoacyl-[acyl-carrier-protein] synthase (n-C16:0) (EC 2.3.1.86), encoded by WP_039651103.1 or WP_039654509.1 or WP_039654977.1 or WP_039658260.1.
- 3-Oxohexadecanoyl-[acyl-carrier protein] + H+ + Nicotinamide adenine dinucleotide phosphate - reduced <-> R-3-hydroxypalmitoyl-[acyl-carrier protein] + Nicotinamide adenine dinucleotide phosphate in the cytosol. 3-oxoacyl-[acyl-carrier-protein] reductase (n-C16:0) (EC 2.3.1.86), encoded by WP_039650895.1 or WP_039651112.1 or WP_039653475.1 or WP_039654135.1 or WP_043406187.1 or WP_043407503.1.
- R-3-hydroxypalmitoyl-[acyl-carrier protein] -> H2O + Trans-Hexadec-2-enoyl-[acyl-carrier protein] in the cytosol. 3-hydroxyacyl-[acyl-carrier-protein] dehydratase (n-C16:0) (EC 4.2.1.59), encoded by WP_039651109.1.
- H+ + Nicotinamide adenine dinucleotide - reduced + Trans-Hexadec-2-enoyl-[acyl-carrier protein] -> Nicotinamide adenine dinucleotide + Palmitoyl-ACP (n-C16:0ACP) in the cytosol. Enoyl-[acyl-carrier-protein] reductase (NADH) (n-C16:0) (EC 1.3.1.9), encoded by WP_039654622.1.
- H+ + Malonyl-[acyl-carrier protein] + Palmitoyl-ACP (n-C16:0ACP) -> 3-Oxooctadecanoyl-[acyl-carrier protein] + Acyl carrier protein + CO2 in the cytosol. 3-oxoacyl-[acyl-carrier-protein] synthase (n-C18:0) (EC 2.3.1.41), encoded by WP_039651103.1 or WP_039654509.1 or WP_039654977.1 or WP_039658260.1.
- 3-Oxooctadecanoyl-[acyl-carrier protein] + H+ + Nicotinamide adenine dinucleotide phosphate - reduced <-> (R)-3-Hydroxyoctadecanoyl-[acyl-carrier protein] + Nicotinamide adenine dinucleotide phosphate in the cytosol. 3-oxoacyl-[acyl-carrier-protein] reductase (n-C18:0) (EC 1.1.1.100), encoded by WP_039650895.1 or WP_039651112.1 or WP_039653475.1 or WP_039654135.1 or WP_043406187.1 or WP_043407503.1.
- (R)-3-Hydroxyoctadecanoyl-[acyl-carrier protein] -> H2O + Trans-octadec-2-enoyl-[acyl-carrier protein] in the cytosol. 3-hydroxyacyl-[acyl-carrier-protein] dehydratase (n-C18:0) (EC 4.2.1.61), encoded by WP_039651109.1.
- H+ + Nicotinamide adenine dinucleotide - reduced + Trans-octadec-2-enoyl-[acyl-carrier protein] -> Nicotinamide adenine dinucleotide + Octadecanoyl-ACP (n-C18:0ACP) in the cytosol. Enoyl-[acyl-carrier-protein] reductase (NADH) (n-C18:0) (EC 1.3.1.9), encoded by WP_039654622.1.
- Acyl carrier protein + ATP + Tetradecanoate (n-C14:0) -> AMP + Myristoyl-ACP (n-C14:0ACP) + Diphosphate in the cytosol. Acyl-[acyl-carrier-protein] synthetase (n-C14:0) (EC 6.2.1.20), encoded by WP_039648114.1 or WP_078858718.1.
- Acyl carrier protein + ATP + Tetradecenoate (n-C14:1) -> AMP + Diphosphate + Cis-tetradec-7-enoyl-[acyl-carrier protein] (n-C14:1) in the cytosol. Acyl-[acyl-carrier-protein] synthetase  (n-C14:1) (EC 6.2.1.20), encoded by WP_039648114.1 or WP_078858718.1.
- H+ + Malonyl-[acyl-carrier protein] + Cis-tetradec-7-enoyl-[acyl-carrier protein] (n-C14:1) -> 3-oxo-cis-palm-9-eoyl-[acyl-carrier protein] + Acyl carrier protein + CO2 in the cytosol. 3-oxoacyl-[acyl-carrier-protein] synthase (n-C16:1) (EC 2.3.1.41), encoded by WP_039651103.1 or WP_039654977.1 or WP_039658260.1.
- 3-oxo-cis-palm-9-eoyl-[acyl-carrier protein] + H+ + Nicotinamide adenine dinucleotide phosphate - reduced -> (R)-3-hydroxy-cis-palm-9-eoyl-[acyl-carrier protein] + Nicotinamide adenine dinucleotide phosphate in the cytosol. 3-oxoacyl-[acyl-carrier-protein] reductase (n-C16:1) (EC 1.1.1.100), encoded by WP_039650895.1 or WP_039651112.1 or WP_039653475.1 or WP_039654135.1 or WP_043406187.1 or WP_043407503.1.
- (R)-3-hydroxy-cis-palm-9-eoyl-[acyl-carrier protein] -> H2O + Trans-3-cis-9-palmitoleoyl-[acyl-carrier protein] in the cytosol. 3-hydroxyacyl-[acyl-carrier-protein] dehydratase (n-C16:1) (EC 4.2.1.61), encoded by WP_039651109.1.
- H+ + Nicotinamide adenine dinucleotide - reduced + Trans-3-cis-9-palmitoleoyl-[acyl-carrier protein] -> Cis-hexadec-9-enoyl-[acyl-carrier protein] (n-C16:1) + Nicotinamide adenine dinucleotide in the cytosol. Enoyl-[acyl-carrier-protein] reductase (NADH) (n-C16:1) (EC 1.3.1.9), encoded by WP_039654622.1.
- H+ + Cis-hexadec-9-enoyl-[acyl-carrier protein] (n-C16:1) + Malonyl-[acyl-carrier protein] -> 3-oxo-cis-vacc-11-enoyl-[acyl-carrier protein] + Acyl carrier protein + CO2 in the cytosol. 3-oxoacyl-[acyl-carrier-protein] synthase (n-C18:1) (EC 2.3.1.179), encoded by WP_039651103.1 or WP_039654509.1 or WP_039654977.1 or WP_039658260.1.
- 3-oxo-cis-vacc-11-enoyl-[acyl-carrier protein] + H+ + Nicotinamide adenine dinucleotide phosphate - reduced -> (R)-3-hydroxy-cis-vacc-11-enoyl-[acyl-carrier protein] + Nicotinamide adenine dinucleotide phosphate in the cytosol. 3-oxoacyl-[acyl-carrier-protein] reductase (n-C18:1) (EC 1.1.1.100), encoded by WP_039650895.1 or WP_039651112.1 or WP_039653475.1 or WP_039654135.1 or WP_043406187.1 or WP_043407503.1.
- (R)-3-hydroxy-cis-vacc-11-enoyl-[acyl-carrier protein] -> H2O + Trans-3-cis-11-vacceoyl-[acyl-carrier protein] in the cytosol. 3-hydroxyacyl-[acyl-carrier-protein] dehydratase (n-C18:1) (EC 4.2.1.61), encoded by WP_039651109.1.
- H+ + Nicotinamide adenine dinucleotide - reduced + Trans-3-cis-11-vacceoyl-[acyl-carrier protein] -> Nicotinamide adenine dinucleotide + Cis-octadec-11-enoyl-[acyl-carrier protein] (n-C18:1) in the cytosol. Enoyl-[acyl-carrier-protein] reductase (NADH) (n-C18:1) (EC 1.3.1.9), encoded by WP_039654622.1.
- Acyl carrier protein + ATP + Hexadecanoate (n-C16:0) -> AMP + Palmitoyl-ACP (n-C16:0ACP) + Diphosphate in the cytosol. Acyl-[acyl-carrier-protein] synthetase  (n-C16:0) (EC 6.2.1.20), encoded by WP_039648114.1 or WP_078858718.1.
- Acyl carrier protein + ATP + Hexadecenoate (n-C16:1) -> AMP + Cis-hexadec-9-enoyl-[acyl-carrier protein] (n-C16:1) + Diphosphate in the cytosol. Acyl-[acyl-carrier-protein] synthetase  (n-C16:1), encoded by WP_039648114.1 or WP_078858718.1.
- Acyl carrier protein + ATP + Octadecenoate (n-C18:1) -> AMP + Cis-octadec-11-enoyl-[acyl-carrier protein] (n-C18:1) + Diphosphate in the cytosol. Acyl-[acyl-carrier-protein] synthetase  (n-C18:1), encoded by WP_039648114.1 or WP_078858718.1.
- Acyl carrier protein + ATP + Octadecanoate (n-C18:0) -> AMP + Octadecanoyl-ACP (n-C18:0ACP) + Diphosphate in the cytosol. Acyl-[acyl-carrier-protein] synthetase  (n-C18:0) (EC 6.2.1.20), encoded by WP_039648114.1 or WP_078858718.1.
- Acyl carrier protein + ATP + Dodecanoate (n-C12:0) -> AMP + Dodecanoyl-ACP (n-C12:0ACP) + Diphosphate in the cytosol. Acyl-[acyl-carrier-protein] synthetase  (n-C12:0) (EC 6.2.1.), encoded by WP_039648114.1 or WP_078858718.1.
- Acyl carrier protein + ATP + Decanoate (n-C10:0) -> AMP + Decanoyl-ACP (n-C10:0ACP) + Diphosphate in the cytosol. Acyl-[acyl-carrier-protein] synthetase  (n-C10:0) (EC 6.2.1.20), encoded by WP_039648114.1 or WP_078858718.1.
- Acyl carrier protein + ATP + Octanoate (n-C8:0) -> AMP + Octanoyl-ACP (n-C8:0ACP) + Diphosphate in the cytosol. Acyl-[acyl-carrier-protein] synthetase  (n-C8:0) (EC 6.2.1.), encoded by WP_039648114.1 or WP_078858718.1.
- Trans-Dec-2-enoyl-[acyl-carrier protein] <-> Cis-dec-3-enoyl-[acyl-carrier protein] (n-C10:1) in the cytosol. Trans-2-decenoyl-ACP isomerase, encoded by WP_039651109.1.
- Cis-dec-3-enoyl-[acyl-carrier protein] (n-C10:1) + H+ + Malonyl-[acyl-carrier protein] -> 3-oxo-cis-dodec-5-enoyl-[acyl-carrier protein] + Acyl carrier protein + CO2 in the cytosol. 3-oxoacyl-[acyl-carrier-protein] synthase (n-C12:1) (EC 2.3.1.41), encoded by WP_039651103.1 or WP_039654977.1 or WP_039658260.1.
- 3-oxo-cis-dodec-5-enoyl-[acyl-carrier protein] + H+ + Nicotinamide adenine dinucleotide phosphate - reduced -> (R)-3-hydroxy-cis-dodec-5-enoyl-[acyl-carrier protein] + Nicotinamide adenine dinucleotide phosphate in the cytosol. 3-oxoacyl-[acyl-carrier-protein] reductase (n-C12:1) (EC 1.1.1.100), encoded by WP_039650895.1 or WP_039651112.1 or WP_039653475.1 or WP_039654135.1 or WP_043406187.1 or WP_043407503.1.
- (R)-3-hydroxy-cis-dodec-5-enoyl-[acyl-carrier protein] -> H2O + Trans-3-cis-5-dodecenoyl-[acyl-carrier protein] in the cytosol. 3-hydroxyacyl-[acyl-carrier-protein] dehydratase (n-C12:1) (EC 4.2.1.61), encoded by WP_039651109.1.
- H+ + Nicotinamide adenine dinucleotide - reduced + Trans-3-cis-5-dodecenoyl-[acyl-carrier protein] -> Cis-dodec-5-enoyl-[acyl-carrier protein] (n-C12:1) + Nicotinamide adenine dinucleotide in the cytosol. Enoyl-[acyl-carrier-protein] reductase (NADH) (n-C12:1) (EC 1.3.1.9), encoded by WP_039654622.1.
- Cis-dodec-5-enoyl-[acyl-carrier protein] (n-C12:1) + H+ + Malonyl-[acyl-carrier protein] -> 3-oxo-cis-myristol-7-eoyl-[acyl-carrier protein] + Acyl carrier protein + CO2 in the cytosol. 3-oxoacyl-[acyl-carrier-protein] synthase (n-C14:1) (EC 2.3.1.41), encoded by WP_039651103.1 or WP_039654977.1 or WP_039658260.1.
- 3-oxo-cis-myristol-7-eoyl-[acyl-carrier protein] + H+ + Nicotinamide adenine dinucleotide phosphate - reduced -> (R)-3-hydroxy-cis-myristol-7-eoyl-[acyl-carrier protein] + Nicotinamide adenine dinucleotide phosphate in the cytosol. 3-oxoacyl-[acyl-carrier-protein] reductase (n-C14:1) (EC 1.1.1.100), encoded by WP_039650895.1 or WP_039651112.1 or WP_039653475.1 or WP_039654135.1 or WP_043406187.1 or WP_043407503.1.
- (R)-3-hydroxy-cis-myristol-7-eoyl-[acyl-carrier protein] -> H2O + Trans-3-cis-7-myristoleoyl-[acyl-carrier protein] in the cytosol. 3-hydroxyacyl-[acyl-carrier-protein] dehydratase (n-C14:1) (EC 4.2.1.61), encoded by WP_039651109.1.
- H+ + Nicotinamide adenine dinucleotide - reduced + Trans-3-cis-7-myristoleoyl-[acyl-carrier protein] -> Nicotinamide adenine dinucleotide + Cis-tetradec-7-enoyl-[acyl-carrier protein] (n-C14:1) in the cytosol. Enoyl-[acyl-carrier-protein] reductase (NADH) (n-C14:1) (EC 1.3.1.9), encoded by WP_039654622.1.
- 2 D-Alanine + ATP <-> ADP + D-Alanyl-D-alanine + H+ + Phosphate in the cytosol. D-alanine-D-alanine ligase (reversible) (EC 6.3.2.4), encoded by WP_039656547.1.
- D-Alanyl-D-alanine + ATP + UDP-N-acetylmuramoyl-L-alanyl-D-gamma-glutamyl-meso-2,6-diaminopimelate -> ADP + H+ + Phosphate + UDP-N-acetylmuramoyl-L-alanyl-D-glutamyl-meso-2,6-diaminopimeloyl-D-alanyl-D-alanine in the cytosol. UDP-N-acetylmuramoyl-L-alanyl-D-glutamyl-meso-2,6-diaminopimeloyl-D-alanyl-D-alanine synthetase (EC 6.3.2.10), encoded by WP_039655876.1.
- Undecaprenyl phosphate + UDP-N-acetylmuramoyl-L-alanyl-D-glutamyl-meso-2,6-diaminopimeloyl-D-alanyl-D-alanine -> Undecaprenyl-diphospho-N-acetylmuramoyl-L-alanyl-D-glutamyl-meso-2,6-diaminopimeloyl-D-alanyl-D-alanine + UMP in the cytosol. Phospho-N-acetylmuramoyl-pentapeptide-transferase (meso-2,6-diaminopimelate) (EC 2.7.8.13), encoded by WP_039656099.1.
- UDP-N-acetyl-D-glucosamine + Undecaprenyl-diphospho-N-acetylmuramoyl-L-alanyl-D-glutamyl-meso-2,6-diaminopimeloyl-D-alanyl-D-alanine -> H+ + Undecaprenyl-diphospho-N-acetylmuramoyl-(N-acetylglucosamine)-L-ala-D-glu-meso-2,6-diaminopimeloyl-D-ala-D-ala + UDP in the cytosol. UDP-N-acetylglucosamine-N-acetylmuramyl-(pentapeptide)pyrophosphoryl-undecaprenol N-acetylglucosamine transferase (EC 2.4.1.227), encoded by WP_043434501.1.
- Undecaprenyl-diphospho-N-acetylmuramoyl-(N-acetylglucosamine)-L-ala-D-glu-meso-2,6-diaminopimeloyl-D-ala-D-ala [cytosol] <-> Undecaprenyl-diphospho-N-acetylmuramoyl-(N-acetylglucosamine)-L-ala-D-glu-meso-2,6-diaminopimeloyl-D-ala-D-ala [extracellular space]. PBP substrate translocator, encoded by WP_039654203.1.
- Two linked disacharide pentapeptide murein units (uncrosslinked, middle of chain) + Undecaprenyl-diphospho-N-acetylmuramoyl-(N-acetylglucosamine)-L-ala-D-glu-meso-2,6-diaminopimeloyl-D-ala-D-ala -> H+ + Three linked disacharide pentapeptide murein units (uncrosslinked, middle of chain) + Undecaprenyl diphosphate in the extracellular space. Murein polymerizing transglycosylase 2 (three linked units), encoded by WP_039653096.1.
- Three linked disacharide pentapeptide murein units (uncrosslinked, middle of chain) -> 2 D-Alanine + Three disacharide linked murein units (pentapeptide crosslinked tetrapeptide (A2pm->D-ala) tetrapeptide corsslinked tetrapeptide (A2pm->D-ala)) (middle of chain) in the extracellular space. Murein crosslinking transpeptidase 1A:(A2pm->D-ala) (periplasm), encoded by WP_039653096.1.
- H2O + Three disacharide linked murein units (pentapeptide crosslinked tetrapeptide (A2pm->D-ala) tetrapeptide corsslinked tetrapeptide (A2pm->D-ala)) (middle of chain) -> D-Alanine + Three disacharide linked murein units (tetrapeptide crosslinked tetrapeptide (A2pm->D-ala) & tetrapeptide corsslinked tetrapeptide (A2pm->D-ala)) (middle of chain) in the extracellular space. Murein D,D-carboxypeptidase (murein5px4px4p) (periplasm) (EC 3.4.16.4), encoded by WP_039653590.1.
- 2 Undecaprenyl-diphospho-N-acetylmuramoyl-(N-acetylglucosamine)-L-ala-D-glu-meso-2,6-diaminopimeloyl-D-ala-D-ala -> 2 H+ + Two linked disacharide pentapeptide murein units (uncrosslinked, middle of chain) + 2 Undecaprenyl diphosphate in the extracellular space. Murein polymerizing transglycosylase, encoded by WP_039653096.1.
- Two linked disacharide pentapeptide murein units (uncrosslinked, middle of chain) -> D-Alanine + Two disacharide linked murein units, pentapeptide crosslinked tetrapeptide (A2pm->D-ala) (middle of chain) in the extracellular space. Murein crosslinking transpeptidase 1A:(A2pm->D-ala) (periplasm), encoded by WP_039653096.1.
- H2O + Two disacharide linked murein units, pentapeptide crosslinked tetrapeptide (A2pm->D-ala) (middle of chain) -> D-Alanine + Two disacharide linked murein units, tetrapeptide corsslinked tetrapeptide (A2pm->D-ala) (middle of chain) in the extracellular space. Murein D,D-carboxypeptidase (murein5px4p) (periplasm) (EC 3.4.16.4), encoded by WP_039653590.1.
- Two linked disacharide pentapeptide murein units (uncrosslinked, middle of chain) -> D-Alanyl-D-alanine + Two disacharide linked murein units, pentapeptide corsslinked tripeptide (A2pm->A2pm) (middle of chain) in the extracellular space. Murein crosslinking transpeptidase 1B:(A2pm->A2pm) (periplasm), encoded by WP_039653096.1.
- H2O + Two linked disacharide pentapeptide murein units (uncrosslinked, middle of chain) -> D-Alanine + Two linked disacharide pentapeptide and tetrapeptide murein units (uncrosslinked, middle of chain) in the extracellular space. Murein D,D-carboxypeptidase (murein5p5p) (periplasm) (EC 3.4.16.4), encoded by WP_039653590.1.
- H2O + Two linked disacharide pentapeptide and tetrapeptide murein units (uncrosslinked, middle of chain) -> D-Alanine + Two linked disacharide tetrapeptide murein units (uncrosslinked, middle of chain) in the extracellular space. Murein D,D-carboxypeptidase (murein5p4p) (periplasm) (EC 3.4.16.4), encoded by WP_039653590.1.
- ATP [cytosol] + Coenzyme A [cytosol] + Decanoate (n-C10:0) [periplasm] + H+ [periplasm] -> AMP [cytosol] + Decanoyl-CoA (n-C10:0CoA) [cytosol] + H+ [cytosol] + Diphosphate [cytosol]. Fatty-acid-CoA ligase (decanoate transport via vectoral Co-A coupling), encoded by WP_039648114.1 or WP_039650798.1 or WP_039651817.1 or WP_039654525.1 or WP_043433214.1 or WP_043434010.1 or WP_052319010.1 or WP_078858779.1 or WP_078858839.1.
- Decanoyl-CoA (n-C10:0CoA) + H2O -> Coenzyme A + Decanoate (n-C10:0) + H+ in the cytosol. Fatty-acid-CoA thioesterase (decanoate) (EC 3.1.2.2), encoded by WP_043434322.1.
- ATP [cytosol] + Coenzyme A [cytosol] + Dodecanoate (n-C12:0) [periplasm] + H+ [periplasm] -> AMP [cytosol] + Dodecanoyl-CoA (n-C12:0CoA) [cytosol] + H+ [cytosol] + Diphosphate [cytosol]. Fatty-acid-CoA ligase (dodecanoate transport via vectoral Co-A coupling), encoded by WP_039648114.1 or WP_039650798.1 or WP_039651817.1 or WP_039654525.1 or WP_043433214.1 or WP_043434010.1 or WP_052319010.1 or WP_078858779.1 or WP_078858839.1.
- Dodecanoyl-CoA (n-C12:0CoA) + H2O -> Coenzyme A + Dodecanoate (n-C12:0) + H+ in the cytosol. Fatty-acid-CoA thioesterase (dodecanoate) (EC 3.1.2.2), encoded by WP_043434322.1.
- ATP [cytosol] + Coenzyme A [cytosol] + H+ [periplasm] + Tetradecanoate (n-C14:0) [periplasm] -> AMP [cytosol] + H+ [cytosol] + Diphosphate [cytosol] + Tetradecanoyl-CoA (n-C14:0CoA) [cytosol]. Fatty-acid-CoA ligase (tetradecanoate transport via vectoral Co-A coupling), encoded by WP_039648114.1 or WP_039650798.1 or WP_039651817.1 or WP_039654525.1 or WP_043433214.1 or WP_043434010.1 or WP_052319010.1 or WP_078858779.1 or WP_078858839.1.
- H2O + Tetradecanoyl-CoA (n-C14:0CoA) -> Coenzyme A + H+ + Tetradecanoate (n-C14:0) in the cytosol. Fatty-acid-CoA thioesterase (tetradecanoate) (EC 3.1.2.2), encoded by WP_039650671.1 or WP_043434322.1.
- ATP [cytosol] + Coenzyme A [cytosol] + H+ [periplasm] + Tetradecenoate (n-C14:1) [periplasm] -> AMP [cytosol] + H+ [cytosol] + Diphosphate [cytosol] + Tetradecenoyl-CoA (n-C14:1CoA) [cytosol]. Fatty-acid-CoA ligase (tetradecenoate transport via vectoral Co-A coupling), encoded by WP_039648114.1 or WP_039650798.1 or WP_039651817.1 or WP_039654525.1 or WP_043433214.1 or WP_043434010.1 or WP_052319010.1 or WP_078858839.1.
- H2O + Tetradecenoyl-CoA (n-C14:1CoA) -> Coenzyme A + H+ + Tetradecenoate (n-C14:1) in the cytosol. Fatty-acid-CoA thioesterase (tetradecenoate), encoded by WP_043434322.1.
- ATP [cytosol] + Coenzyme A [cytosol] + H+ [periplasm] + Hexadecanoate (n-C16:0) [periplasm] -> AMP [cytosol] + H+ [cytosol] + Palmitoyl-CoA (n-C16:0CoA) [cytosol] + Diphosphate [cytosol]. Fatty-acid-CoA ligase (hexadecanoate transport via vectoral Co-A coupling), encoded by WP_039648114.1 or WP_039650798.1 or WP_039651817.1 or WP_039654525.1 or WP_043433214.1 or WP_043434010.1 or WP_052319010.1 or WP_078858779.1 or WP_078858839.1.
- H2O + Palmitoyl-CoA (n-C16:0CoA) -> Coenzyme A + H+ + Hexadecanoate (n-C16:0) in the cytosol. Fatty-acid-CoA thioesterase (hexadecanoate) (EC 3.1.2.22), encoded by WP_039650671.1 or WP_043434322.1.
- ATP [cytosol] + Coenzyme A [cytosol] + H+ [periplasm] + Hexadecenoate (n-C16:1) [periplasm] -> AMP [cytosol] + H+ [cytosol] + Hexadecenoyl-CoA (n-C16:1CoA) [cytosol] + Diphosphate [cytosol]. Fatty-acid-CoA ligase (hexadecenoate transport via vectoral Co-A coupling), encoded by WP_039648114.1 or WP_039650798.1 or WP_039651817.1 or WP_039654525.1 or WP_043433214.1 or WP_043434010.1 or WP_052319010.1 or WP_078858839.1.
- H2O + Hexadecenoyl-CoA (n-C16:1CoA) -> Coenzyme A + H+ + Hexadecenoate (n-C16:1) in the cytosol. Fatty-acid-CoA thioesterase (hexadecenoate), encoded by WP_039650671.1 or WP_043434322.1.
- ATP [cytosol] + Coenzyme A [cytosol] + H+ [periplasm] + Octadecanoate (n-C18:0) [periplasm] -> AMP [cytosol] + H+ [cytosol] + Diphosphate [cytosol] + Stearoyl-CoA (n-C18:0CoA) [cytosol]. Fatty-acid-CoA ligase (octadecanoate transport via vectoral Co-A coupling), encoded by WP_039648114.1 or WP_039650798.1 or WP_039651817.1 or WP_039654525.1 or WP_043433214.1 or WP_043434010.1 or WP_052319010.1 or WP_078858839.1.
- H2O + Stearoyl-CoA (n-C18:0CoA) -> Coenzyme A + H+ + Octadecanoate (n-C18:0) in the cytosol. Fatty-acid-CoA thioesterase (octadecanoate) (EC 3.1.2.2), encoded by WP_043434322.1.
- ATP [cytosol] + Coenzyme A [cytosol] + H+ [periplasm] + Octadecenoate (n-C18:1) [periplasm] -> AMP [cytosol] + H+ [cytosol] + Octadecenoyl-CoA (n-C18:1CoA) [cytosol] + Diphosphate [cytosol]. Fatty-acid-CoA ligase (octadecenoate transport via vectoral Co-A coupling), encoded by WP_039648114.1 or WP_039650798.1 or WP_039651817.1 or WP_039654525.1 or WP_043433214.1 or WP_043434010.1 or WP_052319010.1 or WP_078858839.1.
- H2O + Octadecenoyl-CoA (n-C18:1CoA) -> Coenzyme A + H+ + Octadecenoate (n-C18:1) in the cytosol. Fatty-acid-CoA thioesterase (octadecenoate), encoded by WP_043434322.1.
- ATP [cytosol] + Coenzyme A [cytosol] + H+ [periplasm] + Hexanoate (n-C6:0) [periplasm] -> AMP [cytosol] + H+ [cytosol] + Hexanoyl-CoA (n-C6:0CoA) [cytosol] + Diphosphate [cytosol]. Fatty-acid-CoA ligase (hexanoate transport via vectoral Co-A coupling), encoded by WP_039648114.1 or WP_039650798.1 or WP_039651817.1 or WP_039654525.1 or WP_043433214.1 or WP_043434010.1 or WP_052319010.1 or WP_078858779.1 or WP_078858839.1.
- H2O + Hexanoyl-CoA (n-C6:0CoA) -> Coenzyme A + H+ + Hexanoate (n-C6:0) in the cytosol. Fatty-acid-CoA thioesterase (hexanoate), encoded by WP_043434322.1.
- ATP [cytosol] + Coenzyme A [cytosol] + H+ [periplasm] + Octanoate (n-C8:0) [periplasm] -> AMP [cytosol] + H+ [cytosol] + Octanoyl-CoA (n-C8:0CoA) [cytosol] + Diphosphate [cytosol]. Fatty-acid-CoA ligase (octanoate transport via vectoral Co-A coupling), encoded by WP_039648114.1 or WP_039650798.1 or WP_039651817.1 or WP_039654525.1 or WP_043433214.1 or WP_043434010.1 or WP_052319010.1 or WP_078858779.1 or WP_078858839.1.
- H2O + Octanoyl-CoA (n-C8:0CoA) -> Coenzyme A + H+ + Octanoate (n-C8:0) in the cytosol. Fatty-acid-CoA thioesterase (octanoate), encoded by WP_043434322.1.
- Acetyl-CoA + D-Glucosamine 1-phosphate -> N-Acetyl-D-glucosamine 1-phosphate + Coenzyme A + H+ in the cytosol. Glucosamine-1-phosphate N-acetyltransferase (EC 2.3.1.157), encoded by WP_043433619.1.
- N-Acetyl-D-glucosamine 1-phosphate + H+ + UTP -> Diphosphate + UDP-N-acetyl-D-glucosamine in the cytosol. UDP-N-acetylglucosamine diphosphorylase (EC 2.7.7.23), encoded by WP_043433619.1.
- Phosphoenolpyruvate + UDP-N-acetyl-D-glucosamine -> Phosphate + UDP-N-acetyl-3-O-(1-carboxyvinyl)-D-glucosamine in the cytosol. UDP-N-acetylglucosamine 1-carboxyvinyltransferase (EC 2.5.1.7), encoded by WP_039657671.1 or WP_043433366.1.
- H+ + Nicotinamide adenine dinucleotide phosphate - reduced + UDP-N-acetyl-3-O-(1-carboxyvinyl)-D-glucosamine -> Nicotinamide adenine dinucleotide phosphate + UDP-N-acetylmuramate in the cytosol. UDP-N-acetylenolpyruvoylglucosamine reductase (EC 1.3.1.98), encoded by WP_039656275.1.
- L-Alanine + ATP + UDP-N-acetylmuramate -> ADP + H+ + Phosphate + UDP-N-acetylmuramoyl-L-alanine in the cytosol. UDP-N-acetylmuramoyl-L-alanine synthetase (EC 6.3.2.8), encoded by WP_039648523.1.
- ATP + D-Glutamate + UDP-N-acetylmuramoyl-L-alanine -> ADP + H+ + Phosphate + UDP-N-acetylmuramoyl-L-alanyl-D-glutamate in the cytosol. UDP-N-acetylmuramoyl-L-alanyl-D-glutamate synthetase (EC 6.3.2.9), encoded by WP_039655877.1.
- Meso-2,6-Diaminoheptanedioate + ATP + UDP-N-acetylmuramoyl-L-alanyl-D-glutamate -> ADP + H+ + Phosphate + UDP-N-acetylmuramoyl-L-alanyl-D-gamma-glutamyl-meso-2,6-diaminopimelate in the cytosol. UDP-N-acetylmuramoyl-L-alanyl-D-glutamyl-meso-2,6-diaminopimelate synthetase (EC 6.3.2.13), encoded by WP_039653823.1 or WP_043434507.1.
- CTP + D-Glucose 1-phosphate + H+ <-> Diphosphate + CDP-glucose in the cytosol. Alpha-D-glucose cytidylyltransferase (EC 2.7.7.33), encoded by WP_039656772.1.
- CDP-glucose -> H2O + CDP-4-dehydro-6-deoxy-D-glucose in the cytosol. CDP glucose 4 6 dehydratase (EC 4.2.1.45), no gene assigned.
- H+ + Nicotinamide adenine dinucleotide - reduced + CDP-4-dehydro-6-deoxy-D-glucose -> H2O + Nicotinamide adenine dinucleotide + CDP-4-dehydro-3-6-dideoxy-D-glucose in the cytosol. CDP 4 dehydro 6 deoxyglucose reductase, no gene assigned.
- H+ + Nicotinamide adenine dinucleotide - reduced + CDP-4-dehydro-3-6-dideoxy-D-glucose -> Nicotinamide adenine dinucleotide + CDP-abequose in the cytosol. CDP abequose synthase, no gene assigned.
- DTTP + D-Glucose 1-phosphate + H+ -> DTDPglucose + Diphosphate in the cytosol. Glucose-1-phosphate thymidylyltransferase (EC 2.7.7.24), encoded by WP_039656772.1.
- DTDPglucose -> DTDP-4-dehydro-6-deoxy-D-glucose + H2O in the cytosol. DTDPglucose 4,6-dehydratase (EC 4.2.1.46), encoded by WP_039655338.1 or WP_039655523.1.
- DTDP-4-dehydro-6-deoxy-D-glucose -> DTDP-4-dehydro-6-deoxy-L-mannose in the cytosol. DTDP-4-dehydrorhamnose 3,5-epimerase (EC 5.1.3.13), encoded by WP_039656784.1.
- DTDP-4-dehydro-6-deoxy-L-mannose + H+ + Nicotinamide adenine dinucleotide phosphate - reduced -> DTDP-L-rhamnose + Nicotinamide adenine dinucleotide phosphate in the cytosol. DTDP-4-dehydrorhamnose reductase (EC 1.1.1.133), no gene assigned.
- D-Glucose 1-phosphate + H+ + UTP -> Diphosphate + UDPglucose in the cytosol. UTP-glucose-1-phosphate uridylyltransferase (irreversible) (EC 2.7.7.9), encoded by WP_086083406.1.
- H2O + 2 Nicotinamide adenine dinucleotide + UDPglucose -> 3 H+ + 2 Nicotinamide adenine dinucleotide - reduced + UDP-D-glucuronate in the cytosol. UDPglucose 6-dehydrogenase (EC 1.1.1.22), encoded by WP_043410055.1 or WP_043432535.1 or WP_078859067.1.
- D-Fructose 6-phosphate + L-Glutamine -> D-Glucosamine 6-phosphate + L-Glutamate in the cytosol. Glutamine-fructose-6-phosphate transaminase (EC 2.6.1.16), encoded by WP_039649267.1 or WP_043433259.1 or WP_071659135.1.
- D-Glutamate <-> L-Glutamate in the cytosol. Glutamate racemase (EC 5.1.1.3), encoded by WP_039651902.1.
- H2O + Two linked disacharide pentapeptide and tripeptide murein units (uncrosslinked, middle of chain) -> D-Alanine + Two linked disacharide tetrapeptide and tripeptide murein units (uncrosslinked, middle of chain) in the extracellular space. Murein D,D-carboxypeptidase (murein5p3p) (periplasm) (EC 3.4.16.4), encoded by WP_039653590.1.
- H2O + 1D-myo-Inositol 1-phosphate -> Myo-Inositol + Phosphate in the cytosol. Myo-inositol 1-phosphatase (EC 3.1.3.25), encoded by WP_039652483.1 or WP_039654476.1.
- Acetyl-CoA + Undecaprenyl diphosphate galactose-rhamnose-mannose-abequose -> Coenzyme A + Undecaprenyl diphosphate galactose-rhamnose-mannose-abequose-acetyl in the cytosol. O-antigen Acetyl-Transferase, no gene assigned.
- H2O + Undecaprenyl diphosphate -> H+ + Phosphate + Undecaprenyl phosphate in the cytosol. Undecaprenyl-diphosphatase, encoded by WP_039651852.1.
- GDP-D-mannose + H2O -> GMP + 2 H+ + D-Mannose 1-phosphate in the cytosol. GDP-mannose phyrophosphatase (EC 3.6.1.21), no gene assigned.
- GDP + H+ + D-Mannose 1-phosphate -> GDP-D-mannose + Phosphate in the cytosol. Mannose-1-phosphate guanylyltransferase (GDP) (EC 2.7.7.22), encoded by WP_039650659.1.

Genes: WP_039651109.1, WP_039650895.1, WP_039651112.1, WP_039653475.1, WP_039654135.1, WP_043406187.1, WP_043407503.1, WP_039651103.1, WP_039654509.1, WP_039654977.1, WP_039658260.1, WP_039648114.1, WP_078858718.1, WP_039656547.1, WP_039654622.1, WP_043434322.1, WP_039650671.1, WP_039650798.1, WP_039651817.1, WP_039654525.1, WP_043433214.1, WP_043434010.1, WP_052319010.1, WP_078858779.1, WP_078858839.1, WP_043433619.1, WP_039656772.1, WP_086083406.1, WP_039649267.1, WP_043433259.1, WP_071659135.1, WP_039651902.1, WP_039650659.1, WP_039653096.1, WP_039653590.1, WP_039652483.1, WP_039654476.1, WP_039656099.1, WP_039656784.1, WP_039655338.1, WP_039655523.1, WP_039653823.1, WP_043434507.1, WP_039654203.1, WP_039657671.1, WP_043433366.1, WP_043434501.1, WP_039655877.1, WP_039648523.1, WP_039656275.1, WP_039651852.1, WP_043410055.1, WP_043432535.1, WP_078859067.1, WP_039655876.1